Organism: Setaria viridis
Source: MapMan bin assignment (PLAZA 5.0)

Genes assigned to this bin (1):
- LOC117839394 (protein ROLLING AND ERECT LEAF 2)

MapMan bin: Nutrient uptake > nitrogen assimilation > nitrate uptake system > signalling factor (NRG2)
Identifier: 25.1.2.2
Parent bin: Nutrient uptake > nitrogen assimilation > nitrate uptake system
